Organism: Quercus lobata
Source: MapMan bin assignment (PLAZA 5.0)

Genes assigned to this bin (1):
- QL02p008438

MapMan bin: Carbohydrate metabolism > sucrose metabolism > biosynthesis > cytosolic phosphoglucose isomerase
Identifier: 3.1.2.4
Parent bin: Carbohydrate metabolism > sucrose metabolism > biosynthesis
